L-tryptophan degradation via kynurenine pathway in Roseicyclus persicicus

Class: Amino-acid degradation. Proteins placed by automatic annotation (unreviewed entries).

Sub-pathway: L-kynurenine from L-tryptophan
Step 1 of 2: tryptophan 2,3-dioxygenase (EC 1.13.11.11). Genes: kynA (HCU73_14085, A0A7X6H0E5)
  L-tryptophan + O2 = N-formyl-L-kynurenine [RHEA:24536]
